# Lipid metabolism > fatty acid biosynthesis > plastidial fatty acid synthase (ptFAS) system > ketoacyl-ACP reductase (KAR)

Organism: Chlamydomonas reinhardtii
Source: MapMan bin assignment (PLAZA 5.0)

Genes assigned to this bin (1):
- CHLRE_03g172000v5 (uncharacterized protein)

Identifier: 5.1.4.4
Parent bin: Lipid metabolism > fatty acid biosynthesis > plastidial fatty acid synthase (ptFAS) system
